One subsystem of EMBL GEMs Endozoicomonas numazuensis DSM 25634, a genome-scale metabolic model of Endozoicomonas numazuensis DSM 25634: 179 reactions and 96 genes (part 1 of 2).
The model file names no subsystems; reactions are grouped by the subsystem or pathway that their identifiers have in BiGG, VMH, KEGG or MetaCyc, so a group may be only a fragment of its pathway.

reaction | equation | compartment | EC | gene rule | PMID
1,2 diacylglycerol transport via flipping (periplasm to cytoplasm, n-C14:0) | 1,2-Diacyl-sn-glycerol (ditetradecanoyl, n-C14:0) [periplasm] → 1,2-Diacyl-sn-glycerol (ditetradecanoyl, n-C14:0) [cytosol] | several | - | - | -
1,2 diacylglycerol transport via flipping (periplasm to cytoplasm, n-C16:1) | 1,2-Diacyl-sn-glycerol (dihexadec-9-enoyl, n-C16:1) [periplasm] → 1,2-Diacyl-sn-glycerol (dihexadec-9-enoyl, n-C16:1) [cytosol] | several | - | - | -
(S)-Propane-1,2-diol facilitated transport (periplasm) | (S)-Propane-1,2-diol [periplasm] ⇌ (S)-Propane-1,2-diol [cytosol] | several | - | - | -
1,4-alpha-D-glucan transport via ABC system (periplasm) | ATP [cytosol] + H2O [cytosol] + 1,4-alpha-D-glucan [periplasm] → 1,4-alpha-D-glucan [cytosol] + ADP [cytosol] + H+ [cytosol] + Phosphate [cytosol] | several | - | WP_034833291.1 and WP_034833295.1 and WP_034833296.1 and WP_081869720.1 | -
2-Acyl-sn-glycero-3-phosphoethanolamine (n-C12:0) transporter via facilitated diffusion (periplasm) | 2-Acyl-sn-glycero-3-phosphoethanolamine (n-C12:0) [periplasm] → 2-Acyl-sn-glycero-3-phosphoethanolamine (n-C12:0) [cytosol] | several | - | - | -
2-Acyl-sn-glycero-3-phosphoethanolamine (n-C14:0) transporter via facilitated diffusion (periplasm) | 2-Acyl-sn-glycero-3-phosphoethanolamine (n-C14:0) [periplasm] → 2-Acyl-sn-glycero-3-phosphoethanolamine (n-C14:0) [cytosol] | several | - | - | -
2-Acyl-sn-glycero-3-phosphoethanolamine (n-C14:1) transporter via facilitated diffusion (periplasm) | 2-Acyl-sn-glycero-3-phosphoethanolamine (n-C14:1) [periplasm] → 2-Acyl-sn-glycero-3-phosphoethanolamine (n-C14:1) [cytosol] | several | - | - | -
2-Acyl-sn-glycero-3-phosphoethanolamine (n-C16:0) transporter via facilitated diffusion (periplasm) | 2-Acyl-sn-glycero-3-phosphoethanolamine (n-C16:0) [periplasm] → 2-Acyl-sn-glycero-3-phosphoethanolamine (n-C16:0) [cytosol] | several | - | - | -
2-Acyl-sn-glycero-3-phosphoethanolamine (n-C16:1) transporter via facilitated diffusion (periplasm) | 2-Acyl-sn-glycero-3-phosphoethanolamine (n-C16:1) [periplasm] → 2-Acyl-sn-glycero-3-phosphoethanolamine (n-C16:1) [cytosol] | several | - | - | -
2-Acyl-sn-glycero-3-phosphoethanolamine (n-C18:0) transporter via facilitated diffusion (periplasm) | 2-Acyl-sn-glycero-3-phosphoethanolamine (n-C18:0) [periplasm] → 2-Acyl-sn-glycero-3-phosphoethanolamine (n-C18:0) [cytosol] | several | - | - | -
2-Acyl-sn-glycero-3-phosphoethanolamine (n-C18:1) transporter via facilitated diffusion (periplasm) | 2-Acyl-sn-glycero-3-phosphoethanolamine (n-C18:1) [periplasm] → 2-Acyl-sn-glycero-3-phosphoethanolamine (n-C18:1) [cytosol] | several | - | - | -
2-Acyl-sn-glycero-3-phosphoglycerol (n-C12:0) transporter via facilitated diffusion (periplasm) | 2-Acyl-sn-glycero-3-phosphoglycerol (n-C12:0) [periplasm] → 2-Acyl-sn-glycero-3-phosphoglycerol (n-C12:0) [cytosol] | several | - | - | -
2-Acyl-sn-glycero-3-phosphoglycerol (n-C14:0) transporter via facilitated diffusion (periplasm) | 2-Acyl-sn-glycero-3-phosphoglycerol (n-C14:0) [periplasm] → 2-Acyl-sn-glycero-3-phosphoglycerol (n-C14:0) [cytosol] | several | - | - | -
2-Acyl-sn-glycero-3-phosphoglycerol (n-C14:1) transporter via facilitated diffusion (periplasm) | 2-Acyl-sn-glycero-3-phosphoglycerol (n-C14:1) [periplasm] → 2-Acyl-sn-glycero-3-phosphoglycerol (n-C14:1) [cytosol] | several | - | - | -
2-Acyl-sn-glycero-3-phosphoglycerol (n-C16:0) transporter via facilitated diffusion (periplasm) | 2-Acyl-sn-glycero-3-phosphoglycerol (n-C16:0) [periplasm] → 2-Acyl-sn-glycero-3-phosphoglycerol (n-C16:0) [cytosol] | several | - | - | -
2-Acyl-sn-glycero-3-phosphoglycerol (n-C16:1) transporter via facilitated diffusion (periplasm) | 2-Acyl-sn-glycero-3-phosphoglycerol (n-C16:1) [periplasm] → 2-Acyl-sn-glycero-3-phosphoglycerol (n-C16:1) [cytosol] | several | - | - | -
2-Acyl-sn-glycero-3-phosphoglycerol (n-C18:0) transporter via facilitated diffusion (periplasm) | 2-Acyl-sn-glycero-3-phosphoglycerol (n-C18:0) [periplasm] → 2-Acyl-sn-glycero-3-phosphoglycerol (n-C18:0) [cytosol] | several | - | - | -
2-Acyl-sn-glycero-3-phosphoglycerol (n-C18:1) transporter via facilitated diffusion (periplasm) | 2-Acyl-sn-glycero-3-phosphoglycerol (n-C18:1) [periplasm] → 2-Acyl-sn-glycero-3-phosphoglycerol (n-C18:1) [cytosol] | several | - | - | -
D Glycerate 2 phosphate phosphate antiporter periplasm | Phosphate [cytosol] + D-Glycerate 2-phosphate [periplasm] → D-Glycerate 2-phosphate [cytosol] + Phosphate [periplasm] | several | - | - | -
3-hydroxypropionate transport via proton symport (periplasm) | 3-Hydroxypropanoate [cytosol] + H+ [cytosol] → 3-Hydroxypropanoate [periplasm] + H+ [periplasm] | several | - | - | -
3OXOADPt LPAREN pp RPAREN | H+ [periplasm] + 3-Oxoadipate [periplasm] ⇌ H+ [cytosol] + 3-Oxoadipate [cytosol] | several | - | WP_034834922.1 | -
3 Phospho D glycerate phosphate antiporter periplasm | Phosphate [cytosol] + 3-Phospho-D-glycerate [periplasm] → 3-Phospho-D-glycerate [cytosol] + Phosphate [periplasm] | several | - | - | -
4-hydroxybenzoaldehyde transport in via proton symport  (periplasm) | H+ [periplasm] + 4-Hydroxybenzaldehyde [periplasm] → H+ [cytosol] + 4-Hydroxybenzaldehyde [cytosol] | several | - | - | -
4 hydroxyphenylacetate transport in via proton symport periplasm | H+ [periplasm] + 4-Hydroxyphenylacetate [periplasm] → H+ [cytosol] + 4-Hydroxyphenylacetate [cytosol] | several | - | WP_034836982.1 | -
4-hydroxy-L-threonine transport | H+ [periplasm] + 4-Hydroxy-L-threonine [periplasm] ⇌ 4-Hydroxy-L-threonine [cytosol] + H+ [cytosol] | several | - | - | -
5-Methylthio-D-ribose transport via proton symport (periplasm) | 5-Methylthio-D-ribose [cytosol] + H+ [cytosol] → 5-Methylthio-D-ribose [periplasm] + H+ [periplasm] | several | - | - | -
Acetoacetate transport via proton symport  (periplasm) | Acetoacetate [periplasm] + H+ [periplasm] ⇌ Acetoacetate [cytosol] + H+ [cytosol] | several | - | WP_034838983.1 | -
Acetaldehyde reversible transport (periplasm) | Acetaldehyde [periplasm] ⇌ Acetaldehyde [cytosol] | several | - | none (spontaneous) | -
N-Acetyl-D-glucosamine transport via PEP:Pyr PTS  (periplasm) | Phosphoenolpyruvate [cytosol] + N-Acetyl-D-glucosamine [periplasm] → N-Acetyl-D-glucosamine 6-phosphate [cytosol] + Pyruvate [cytosol] | several | - | (WP_034837653.1 and WP_034837665.1 and WP_081869728.1) or (WP_034837665.1 and WP_034837669.1 and WP_034837673.1) or (WP_034837647.1 and WP_034837653.1 and WP_034837665.1 and WP_034837673.1) | -
Cisaconitate transport periplasm | Cis-Aconitate [periplasm] → Cis-Aconitate [cytosol] | several | - | - | -
O-Acetyl-L-serine export via facilitated transport | O-Acetyl-L-serine [cytosol] → O-Acetyl-L-serine [periplasm] | several | - | WP_034841882.1 | -
Acetate reversible transport via proton symport (periplasm) | Acetate [periplasm] + H+ [periplasm] ⇌ Acetate [cytosol] + H+ [cytosol] | several | - | WP_051785671.1 | -
Adenine transport via proton symport (reversible) (periplasm) | Adenine [periplasm] + H+ [periplasm] ⇌ Adenine [cytosol] + H+ [cytosol] | several | - | WP_034839557.1 | -
2-oxoglutarate reversible transport via symport (periplasm) | 2-Oxoglutarate [periplasm] + H+ [periplasm] ⇌ 2-Oxoglutarate [cytosol] + H+ [cytosol] | several | - | WP_034834922.1 | -
L-alanine transport in via sodium symport (periplasm) | L-Alanine [periplasm] + Sodium [periplasm] → L-Alanine [cytosol] + Sodium [cytosol] | several | - | WP_034839133.1 or WP_051786319.1 | -
L-arabinose transport via proton symport (periplasm) | L-Arabinose [periplasm] + H+ [periplasm] ⇌ L-Arabinose [cytosol] + H+ [cytosol] | several | - | WP_051786123.1 | -
Arbutin transport via PEP:Pyr PTS (periplasm) | Phosphoenolpyruvate [cytosol] + Arbutin [periplasm] → Arbutin 6-phosphate [cytosol] + Pyruvate [cytosol] | several | - | - | -
L-aspartate transport via ABC system (periplasm) | ATP [cytosol] + H2O [cytosol] + L-Aspartate [periplasm] → ADP [cytosol] + L-Aspartate [cytosol] + H+ [cytosol] + Phosphate [cytosol] | several | 3.6.3.21 | WP_034832588.1 and WP_034834049.1 and WP_081869638.1 and WP_081869639.1 | -
Aspartate transport via proton symport (2 H) (periplasm) | L-Aspartate [periplasm] + 2 H+ [periplasm] → L-Aspartate [cytosol] + 2 H+ [cytosol] | several | - | WP_051785671.1 | -
L-asparate transport via proton symport (3 H) (periplasm) | L-Aspartate [periplasm] + 3 H+ [periplasm] → L-Aspartate [cytosol] + 3 H+ [cytosol] | several | - | WP_034842351.1 | -
L-aspartate transport in via proton symport (periplasm) | L-Aspartate [periplasm] + H+ [periplasm] → L-Aspartate [cytosol] + H+ [cytosol] | several | - | WP_034839064.1 | -
Butanol transport via proton symport (periplasm) | H+ [periplasm] + Butanol [periplasm] ⇌ H+ [cytosol] + Butanol [cytosol] | several | - | - | -
Butyrate transport via proton symport, reversible (periplasm) | Butyrate (n-C4:0) [periplasm] + H+ [periplasm] ⇌ Butyrate (n-C4:0) [cytosol] + H+ [cytosol] | several | - | WP_034838983.1 | -
Benzaldehyde transport in via proton symport (periplasm) | H+ [periplasm] + Benzaldehyde [periplasm] → H+ [cytosol] + Benzaldehyde [cytosol] | several | - | - | -
Benzoate transport in via proton symport (periplasm) | H+ [periplasm] + Benzoate [periplasm] → H+ [cytosol] + Benzoate [cytosol] | several | - | WP_051785671.1 | -
Calcium transport via ABC system (periplasm) | ATP [cytosol] + H2O [cytosol] + Calcium [periplasm] → ADP [cytosol] + Calcium [cytosol] + H+ [cytosol] + Phosphate [cytosol] | several | 3.6.3.8 | WP_034833803.1 | -
Cellobiose transport via PEPPyr PTS | Phosphoenolpyruvate [cytosol] + Cellobiose [extracellular space] → Pyruvate [cytosol] + 6pgg c [cytosol] | several | - | WP_034832672.1 and WP_034835877.1 and WP_034838757.1 | -
L-Cysteinylglycine (Cys-Gly) transport via ABC system (periplasm) | ATP [cytosol] + H2O [cytosol] + Cys-Gly [periplasm] → ADP [cytosol] + Cys-Gly [cytosol] + H+ [cytosol] + Phosphate [cytosol] | several | - | - | -
Choline transport via proton symport (periplasm) | Choline [periplasm] + H+ [periplasm] → Choline [cytosol] + H+ [cytosol] | several | - | WP_034839959.1 | -
Chitobiose transport via PEP:Pyr PTS (periplasm) | Phosphoenolpyruvate [cytosol] + N,N'-diacetylchitobiose [periplasm] → Diacetylchitobiose-6-phosphate [cytosol] + Pyruvate [cytosol] | several | - | WP_034837673.1 | -
CO2 transporter via diffusion (periplasm) | CO2 [periplasm] ⇌ CO2 [cytosol] | several | - | none (spontaneous) | -
D-carnitine outward transport (H+ antiport) | D-Carnitine [periplasm] + H+ [periplasm] ⇌ D-Carnitine [cytosol] + H+ [cytosol] | several | - | WP_034832133.1 or WP_034837140.1 | -
L-carnitine outward transport (H+ antiport) | L-Carnitine [periplasm] + H+ [periplasm] ⇌ L-Carnitine [cytosol] + H+ [cytosol] | several | - | WP_034832133.1 or WP_034837140.1 | -
Cytosine transport in via proton symport (periplasm) | Cytosine [periplasm] + H+ [periplasm] → Cytosine [cytosol] + H+ [cytosol] | several | - | WP_034842307.1 | -
L-cysteine export via ABC system (cytoplasm to periplasm) | ATP [cytosol] + L-Cysteine [cytosol] + H2O [cytosol] → ADP [cytosol] + H+ [cytosol] + Phosphate [cytosol] + L-Cysteine [periplasm] | several | 3.6.3.21 | WP_034834903.1 and WP_081869760.1 | -
L-cysteine export via facilitated transport | L-Cysteine [cytosol] → L-Cysteine [periplasm] | several | - | WP_034841882.1 | -
Dihydroxyacetone transport via facilitated diffusion (periplasm) | Dihydroxyacetone [periplasm] ⇌ Dihydroxyacetone [cytosol] | several | - | - | -
Deoxy D ribose transport via proton symport periplasm | H+ [periplasm] + Deoxyribose [periplasm] ⇌ H+ [cytosol] + Deoxyribose [cytosol] | several | - | - | -
Ethanol reversible transport via diffusion (periplasm) | Ethanol [periplasm] ⇌ Ethanol [cytosol] | several | - | none (spontaneous) | -
Fatty-acid--CoA ligase (isobutanoate transport via vectoral Co-A coupling) | ATP [cytosol] + CoA [cytosol] + H+ [periplasm] + Isobutyrate [periplasm] → AMP [cytosol] + H+ [cytosol] + Diphosphate [cytosol] + Isobutyryl-CoA [cytosol] | several | - | WP_034835483.1 | -
Fatty-acid--CoA ligase (butanoate transport via vectoral Co-A coupling) | ATP [cytosol] + CoA [cytosol] + Butyrate (n-C4:0) [periplasm] + H+ [periplasm] → AMP [cytosol] + Butanoyl-CoA [cytosol] + H+ [cytosol] + Diphosphate [cytosol] | several | - | WP_034835483.1 | -
Fatty-acid--CoA ligase (isovalerate transport via vectoral Co-A coupling) | ATP [cytosol] + CoA [cytosol] + H+ [periplasm] + 3-Methylbutanoic acid [periplasm] → AMP [cytosol] + H+ [cytosol] + Diphosphate [cytosol] + Isovaleryl-CoA [cytosol] | several | - | WP_034835483.1 | -
Formaldehyde transport via diffusion (periplasm) | Formaldehyde [periplasm] ⇌ Formaldehyde [cytosol] | several | - | none (spontaneous) | -
Iron (II) transport via ABC system (GTP) (periplasm) | GTP [cytosol] + H2O [cytosol] + Fe2+ [periplasm] → Fe2+ [cytosol] + GDP [cytosol] + H+ [cytosol] + Phosphate [cytosol] | several | - | WP_034832261.1 | -
Iron (III) transport via ABC system (GTP) (periplasm) | GTP [cytosol] + H2O [cytosol] + Fe3+ [periplasm] → Fe3+ [cytosol] + GDP [cytosol] + H+ [cytosol] + Phosphate [cytosol] | several | - | WP_034832261.1 | -
Enterochelin transport2 via ABC system periplasm | ATP [cytosol] + Enterochelin [cytosol] + H2O [cytosol] → ADP [cytosol] + H+ [cytosol] + Phosphate [cytosol] + Enterochelin [periplasm] | several | - | WP_051786420.1 or WP_051786479.1 | -
Formamide transport | Formamide [cytosol] ⇌ Formamide [periplasm] | several | - | - | -
D-fructose transport via PEP:Pyr PTS (periplasm) | Phosphoenolpyruvate [cytosol] + D-Fructose [periplasm] → D-Fructose 1-phosphate [cytosol] + Pyruvate [cytosol] | several | - | (WP_034834483.1 and WP_034836048.1 and WP_034837665.1) or (WP_034834483.1 and WP_034836048.1 and WP_034837665.1 and WP_034837673.1) | -
Fumarate transport via proton symport (2 H) (periplasm) | Fumarate [periplasm] + 2 H+ [periplasm] → Fumarate [cytosol] + 2 H+ [cytosol] | several | - | WP_051785671.1 | -
Succinate:fumarate antiporter (periplasm) | Succinate [cytosol] + Fumarate [periplasm] ⇌ Fumarate [cytosol] + Succinate [periplasm] | several | - | WP_034841976.1 or WP_034842351.1 | -
Succinate transport via proton symport (2 H) (periplasm) | 2 H+ [periplasm] + Succinate [periplasm] → 2 H+ [cytosol] + Succinate [cytosol] | several | - | WP_051785671.1 | -
Citrate transport via succinate antiport (periplasm) | Succinate [cytosol] + Citrate [periplasm] → Citrate [cytosol] + Succinate [periplasm] | several | - | WP_051786251.1 | -
Succintate transport via proton symport (3 H) (periplasm) | 3 H+ [periplasm] + Succinate [periplasm] → 3 H+ [cytosol] + Succinate [cytosol] | several | - | WP_034842351.1 | -
Tartrate/succinate antiporter (periplasm) | Succinate [cytosol] + L-tartrate [periplasm] ⇌ L-tartrate [cytosol] + Succinate [periplasm] | several | - | WP_051785797.1 | -
Fumarate transport via proton symport (3 H) (periplasm) | Fumarate [periplasm] + 3 H+ [periplasm] → Fumarate [cytosol] + 3 H+ [cytosol] | several | - | WP_034841976.1 or WP_034842351.1 | -
Sn-glycerol-3-phosphocholine transport via ABC system (periplasm) | ATP [cytosol] + H2O [cytosol] + Sn-Glycero-3-phosphocholine [periplasm] → ADP [cytosol] + Sn-Glycero-3-phosphocholine [cytosol] + H+ [cytosol] + Phosphate [cytosol] | several | - | - | -
Sn-glycerol-3-phosphoglycerol transport via ABC system (periplasm) | ATP [cytosol] + H2O [cytosol] + Glycerophosphoglycerol [periplasm] → ADP [cytosol] + Glycerophosphoglycerol [cytosol] + H+ [cytosol] + Phosphate [cytosol] | several | - | - | -
Sn-glycerol-3-phosphoserine transport via ABC system (periplasm) | ATP [cytosol] + H2O [cytosol] + Glycerophosphoserine [periplasm] → ADP [cytosol] + Glycerophosphoserine [cytosol] + H+ [cytosol] + Phosphate [cytosol] | several | - | - | -
D-gluconate transport via proton symport, reversible (periplasm) | D-Gluconate [periplasm] + H+ [periplasm] ⇌ D-Gluconate [cytosol] + H+ [cytosol] | several | - | WP_034839371.1 or WP_051785819.1 | -
D-glucose transport via PEP:Pyr PTS (periplasm) | Phosphoenolpyruvate [cytosol] + D-Glucose [periplasm] → D-Glucose 6-phosphate [cytosol] + Pyruvate [cytosol] | several | - | (WP_034837653.1 and WP_034837665.1) or (WP_034837653.1 and WP_034837665.1 and WP_081869728.1) or (WP_034837647.1 and WP_034837653.1 and WP_034837665.1 and WP_034837673.1) | -
D-glucose transport in via proton symport (periplasm) | D-Glucose [periplasm] + H+ [periplasm] → D-Glucose [cytosol] + H+ [cytosol] | several | - | WP_051786078.1 | -
L-glutamate transport via ABC system (periplasm) | ATP [cytosol] + H2O [cytosol] + L-Glutamate [periplasm] → ADP [cytosol] + L-Glutamate [cytosol] + H+ [cytosol] + Phosphate [cytosol] | several | 3.6.3.21 | WP_034832588.1 and WP_034834049.1 and WP_081869638.1 and WP_081869639.1 | -
L-glutamate transport via proton symport, reversible (periplasm) | L-Glutamate [periplasm] + H+ [periplasm] ⇌ L-Glutamate [cytosol] + H+ [cytosol] | several | - | WP_034839064.1 | -
Na+/glutamate symport (periplasm) | L-Glutamate [periplasm] + Sodium [periplasm] → L-Glutamate [cytosol] + Sodium [cytosol] | several | - | WP_034833791.1 or WP_034842261.1 | -
Glycine betaine transport via proton symport (periplasm) | Glycine betaine [periplasm] + H+ [periplasm] → Glycine betaine [cytosol] + H+ [cytosol] | several | - | WP_034832133.1 or WP_034837140.1 | -
Sn-Glycerol 2-phosphate transport via ABC system (periplasm) | ATP [cytosol] + H2O [cytosol] + Glycerol 2-phosphate [periplasm] → ADP [cytosol] + Glycerol 2-phosphate [cytosol] + H+ [cytosol] + Phosphate [cytosol] | several | - | - | -
Glycerol-3-phosphate : phosphate antiporter (periplasm) | Phosphate [cytosol] + Glycerol 3-phosphate [periplasm] → Glycerol 3-phosphate [cytosol] + Phosphate [periplasm] | several | - | WP_034837749.1 | -
Glycerol transport via channel (periplasm) | Glycerol [cytosol] ⇌ Glycerol [periplasm] | several | - | none (spontaneous) | -
Glycine transport in via sodium symport (periplasm) | Glycine [periplasm] + Sodium [periplasm] → Glycine [cytosol] + Sodium [cytosol] | several | - | WP_034839133.1 or WP_051786319.1 | -
H2O transport via diffusion (periplasm) | H2O [periplasm] ⇌ H2O [cytosol] | several | - | none (spontaneous) | -
H2s transport (periplasm) | Hydrogen sulfide [cytosol] → Hydrogen sulfide [periplasm] | several | - | none (spontaneous) | -
Hexanoate transport via proton symport, reversible (periplasm) | H+ [periplasm] + Hexanoate (n-C6:0) [periplasm] ⇌ H+ [cytosol] + Hexanoate (n-C6:0) [cytosol] | several | - | WP_034838983.1 | -
L-histidine transport via ABC system (periplasm) | ATP [cytosol] + H2O [cytosol] + L-Histidine [periplasm] → ADP [cytosol] + H+ [cytosol] + L-Histidine [cytosol] + Phosphate [cytosol] | several | 3.6.3.21 | WP_034832588.1 and WP_034834049.1 and WP_081869638.1 and WP_081869639.1 | -
L-homoserineserine efflux via proton symport | L-Homoserine [cytosol] + H+ [periplasm] → H+ [cytosol] + L-Homoserine [periplasm] | several | - | WP_034838924.1 | -
3-(3-hydroxyphenyl)propionate transport via proton symport, reversible (periplasm) | 3-(3-hydroxy-phenyl)propionate [periplasm] + H+ [periplasm] ⇌ 3-(3-hydroxy-phenyl)propionate [cytosol] + H+ [cytosol] | several | - | - | -
ICITt kt | H+ [periplasm] + Isocitrate [periplasm] ⇌ H+ [cytosol] + Isocitrate [cytosol] | several | - | - | -
L-isoleucine transport via ABC system (periplasm) | ATP [cytosol] + H2O [cytosol] + L-Isoleucine [periplasm] → ADP [cytosol] + H+ [cytosol] + L-Isoleucine [cytosol] + Phosphate [cytosol] | several | - | (WP_034832588.1 and WP_034834049.1 and WP_081869638.1 and WP_081869639.1) or (WP_034833075.1 and WP_034833078.1 and WP_034833081.1 and WP_034833083.1 and WP_034834170.1) | -
L-isoleucine reversible transport via proton symport (periplasm) | H+ [periplasm] + L-Isoleucine [periplasm] ⇌ H+ [cytosol] + L-Isoleucine [cytosol] | several | - | WP_034834721.1 | -
Indole transport via proton symport, irreversible (periplasm) | H+ [cytosol] + Indole [cytosol] → H+ [periplasm] + Indole [periplasm] | several | - | WP_051785689.1 or WP_081869693.1 or (WP_034833494.1 and WP_081869693.1) or (WP_034833355.1 and WP_034833494.1 and WP_081869693.1) | -
KDO(2)-lipid IV A transport via ABC system (periplasm) | ATP [cytosol] + H2O [cytosol] + KDO(2)-lipid IV(A) [cytosol] → ADP [cytosol] + H+ [cytosol] + Phosphate [cytosol] + KDO(2)-lipid IV(A) [periplasm] | several | - | WP_034843102.1 or WP_081869762.1 | -
L-alanyl-D-glutamate transport in via proton symport (periplasm) | L-alanine-D-glutamate [periplasm] + H+ [periplasm] → L-alanine-D-glutamate [cytosol] + H+ [cytosol] | several | - | WP_034833581.1 or WP_034842572.1 | -

Subsystem: Transport, Inner Membrane